A KEGG organism pathway
Organism: Wenzhouxiangella sp. AB-CW3 (Prokaryotes > Bacteria > other Gammaproteobacteria > Wenzhouxiangella)
Projected from a reference pathway through KEGG orthologs, so not all of it need apply to this organism.

Reaction sequence 1:
(1) Acetyl-CoA + Oxaloacetate <=> Citrate. Citrate + CoA <=> Acetyl-CoA + H2O + Oxaloacetate (R00351, EC 2.3.3.1). Catalysed by citrate synthase: IC757_01240.
(2) Citrate <=> Isocitrate. Citrate <=> cis-Aconitate + H2O (R01325, EC 4.2.1.3). Catalysed by aconitate hydratase: acnA (IC757_07195). Then: Isocitrate <=> cis-Aconitate + H2O (R01900, EC 4.2.1.3). Catalysed by aconitate hydratase: acnA. Alternatively: Citrate <=> Isocitrate (R01324, EC 4.2.1.3). Catalysed by aconitate hydratase: acnA.
(3) Isocitrate => 2-Oxoglutarate. Isocitrate + NADP+ <=> Oxalosuccinate + NADPH + H+ (R01899, EC 1.1.1.42). Catalysed by isocitrate dehydrogenase: icd (IC757_11375). Then: Oxalosuccinate <=> 2-Oxoglutarate + CO2 (R00268, EC 1.1.1.42). Catalysed by isocitrate dehydrogenase: icd. Alternatively: Isocitrate + NADP+ <=> 2-Oxoglutarate + CO2 + NADPH + H+ (R00267, EC 1.1.1.42). Catalysed by isocitrate dehydrogenase: icd. Alternatively: Isocitrate + NAD+ <=> 2-Oxoglutarate + CO2 + NADH + H+ (R00709, EC 1.1.1.41). Catalysed by isocitrate dehydrogenase (NAD+): IC757_05475.
(4) 2-Oxoglutarate + Enzyme N6-(lipoyl)lysine => [Dihydrolipoyllysine-residue succinyltransferase] S-succinyldihydrolipoyllysine. 2-Oxoglutarate + Thiamin diphosphate <=> 3-Carboxy-1-hydroxypropyl-ThPP + CO2 (R00621, EC 1.2.4.2). Catalysed by 2-oxoglutarate dehydrogenase E1 component: IC757_08800. Then: 3-Carboxy-1-hydroxypropyl-ThPP + Enzyme N6-(lipoyl)lysine <=> [Dihydrolipoyllysine-residue succinyltransferase] S-succinyldihydrolipoyllysine + Thiamin diphosphate (R03316, EC 1.2.4.2). Catalysed by 2-oxoglutarate dehydrogenase E1 component: IC757_08800. Alternatively: 2-Oxoglutarate + Enzyme N6-(lipoyl)lysine <=> [Dihydrolipoyllysine-residue succinyltransferase] S-succinyldihydrolipoyllysine + CO2 (R01700, EC 1.2.4.2). Catalysed by 2-oxoglutarate dehydrogenase E1 component: IC757_08800.
(5) [Dihydrolipoyllysine-residue succinyltransferase] S-succinyldihydrolipoyllysine <=> Succinyl-CoA + Enzyme N6-(dihydrolipoyl)lysine. Succinyl-CoA + Enzyme N6-(dihydrolipoyl)lysine <=> CoA + [Dihydrolipoyllysine-residue succinyltransferase] S-succinyldihydrolipoyllysine (R02570, EC 2.3.1.61). Catalysed by 2-oxoglutarate dehydrogenase E2 component (dihydrolipoamide succinyltransferase): odhB (IC757_08805).
(6) Enzyme N6-(dihydrolipoyl)lysine <=> Enzyme N6-(lipoyl)lysine. Enzyme N6-(dihydrolipoyl)lysine + NAD+ <=> Enzyme N6-(lipoyl)lysine + NADH + H+ (R07618, EC 1.8.1.4). Catalysed by dihydrolipoyl dehydrogenase: lpdA (IC757_08810), lpdA (IC757_15340).
* Alternative to steps 4-5: 2-Oxoglutarate <=> Succinyl-CoA. 2 Reduced ferredoxin + Succinyl-CoA + CO2 + 2 H+ <=> 2 Oxidized ferredoxin + 2-Oxoglutarate + CoA (R01197, EC 1.2.7.11, 1.2.7.3). Catalysed by 2-oxoglutarate/2-oxoacid ferredoxin oxidoreductase subunit alpha: IC757_15965, IC757_07005; 2-oxoglutarate/2-oxoacid ferredoxin oxidoreductase subunit beta: IC757_15970, IC757_07000.
(7) Succinyl-CoA <=> Succinate. ATP + Succinate + CoA <=> ADP + Orthophosphate + Succinyl-CoA (R00405, EC 6.2.1.5). Catalysed by succinyl-CoA synthetase alpha subunit: sucD (IC757_05840); succinyl-CoA synthetase beta subunit: sucC (IC757_05835).
(8) Succinate <=> Fumarate. Quinone + Succinate <=> Hydroquinone + Fumarate (R02164, EC 1.3.5.1). Catalysed by succinate dehydrogenase flavoprotein subunit: IC757_08475; succinate dehydrogenase iron-sulfur subunit: IC757_08470; succinate dehydrogenase cytochrome b subunit: sdhC (IC757_08485); succinate dehydrogenase membrane anchor subunit: sdhD (IC757_08480).
(9) Fumarate <=> (S)-Malate. (S)-Malate <=> Fumarate + H2O (R01082, EC 4.2.1.2). Catalysed by fumarate hydratase, class II: IC757_08770.
(10) (S)-Malate <=> Oxaloacetate. (S)-Malate + NAD+ <=> Oxaloacetate + NADH + H+ (R00342, EC 1.1.1.37). Catalysed by malate dehydrogenase: IC757_09745.

Reaction sequence 2:
(1) Pyruvate + Thiamin diphosphate => 2-(alpha-Hydroxyethyl)thiamine diphosphate. Pyruvate + Thiamin diphosphate <=> 2-(alpha-Hydroxyethyl)thiamine diphosphate + CO2 (R00014, EC 1.2.4.1). Catalysed by pyruvate dehydrogenase E1 component: aceE (IC757_15355).
(2) 2-(alpha-Hydroxyethyl)thiamine diphosphate + Enzyme N6-(lipoyl)lysine <=> [Dihydrolipoyllysine-residue acetyltransferase] S-acetyldihydrolipoyllysine + Thiamin diphosphate (R03270, EC 1.2.4.1). Catalysed by pyruvate dehydrogenase E1 component: aceE.
(3) [Dihydrolipoyllysine-residue acetyltransferase] S-acetyldihydrolipoyllysine <=> Acetyl-CoA + Enzyme N6-(dihydrolipoyl)lysine. Acetyl-CoA + Enzyme N6-(dihydrolipoyl)lysine <=> CoA + [Dihydrolipoyllysine-residue acetyltransferase] S-acetyldihydrolipoyllysine (R02569, EC 2.3.1.12). Catalysed by pyruvate dehydrogenase E2 component (dihydrolipoyllysine-residue acetyltransferase): aceF (IC757_15350).
* Alternative to steps 1-3: Pyruvate => Acetyl-CoA. Pyruvate + CoA + NAD+ <=> Acetyl-CoA + CO2 + NADH + H+ (R00209, EC 1.2.1.104). Catalysed by pyruvate dehydrogenase E1 component: aceE; dihydrolipoyl dehydrogenase: lpdA; pyruvate dehydrogenase E2 component (dihydrolipoyllysine-residue acetyltransferase): aceF. Alternatively: 2 Reduced ferredoxin + Acetyl-CoA + CO2 + 2 H+ <=> 2 Oxidized ferredoxin + Pyruvate + CoA (R01196, EC 1.2.7.11). Catalysed by 2-oxoglutarate/2-oxoacid ferredoxin oxidoreductase subunit alpha: IC757_15965, IC757_07005; 2-oxoglutarate/2-oxoacid ferredoxin oxidoreductase subunit beta: IC757_15970, IC757_07000.
(4) Enzyme N6-(dihydrolipoyl)lysine <=> Enzyme N6-(lipoyl)lysine. Reaction R07618 (lpdA), as in step 6 of reaction sequence 1.

Further reactions:
* Oxaloacetate => Phosphoenolpyruvate. GTP + Oxaloacetate <=> GDP + Phosphoenolpyruvate + CO2 (R00431, EC 4.1.1.32). Catalysed by phosphoenolpyruvate carboxykinase (GTP): IC757_01285.
* Oxaloacetate => Phosphoenolpyruvate. ITP + Oxaloacetate <=> IDP + Phosphoenolpyruvate + CO2 (R00726, EC 4.1.1.32). Catalysed by phosphoenolpyruvate carboxykinase (GTP): IC757_01285.

This pathway is Citrate cycle (TCA cycle) - Wenzhouxiangella sp. AB-CW3.
KEGG pathway wez00020
Class: Metabolism > Carbohydrate metabolism

The citrate cycle (TCA cycle, Krebs cycle) is an important aerobic pathway for the final steps of the oxidation of carbohydrates and fatty acids. The cycle starts with acetyl-CoA, the activated form of acetate, derived from glycolysis and pyruvate oxidation for carbohydrates and from beta oxidation of fatty acids. The two-carbon acetyl group in acetyl-CoA is transferred to the four-carbon compound of oxaloacetate to form the six-carbon compound of citrate. In a series of reactions two carbons in citrate are oxidized to CO2 and the reaction pathway supplies NADH for use in the oxidative phosphorylation and other metabolic processes. The pathway also supplies important precursor metabolites including 2-oxoglutarate. At the end of the cycle the remaining four-carbon part is transformed back to oxaloacetate. According to the genome sequence data, many organisms seem to lack genes for the full cycle, but contain genes for specific segments.

Modules complete in this genome:
* Citrate cycle, first carbon oxidation, oxaloacetate => 2-oxoglutarate (M00010)
* Citrate cycle, second carbon oxidation, 2-oxoglutarate => oxaloacetate (M00011)
* Gluconeogenesis, oxaloacetate => fructose-6P (M00003)
* Citrate cycle (TCA cycle, Krebs cycle) (M00009)
* Pyruvate oxidation, pyruvate => acetyl-CoA (M00307)
* Methylcitrate cycle (M00982)
